Organism: Panicum hallii
Source: MapMan bin assignment (PLAZA 5.0)

Genes assigned to this bin (2):
- Pahal.9G060500
- Pahal.2G356800

MapMan bin: Cell cycle organisation > cell cycle control > regulation > MuvB/DREAM regulatory complexes > component LIN52-like
Identifier: 13.1.2.1.2
Parent bin: Cell cycle organisation > cell cycle control > regulation > MuvB/DREAM regulatory complexes
